Chlorophyll a biosynthesis II

Organism: Actinidia chinensis
Source: Plant Reactome R-ACH-1119605; GO: chlorophyll biosynthetic process (GO:0015995)

Inferred computationally, by protein orthology, from the curated rice pathway; names of forms and residue numbers follow that pathway's proteins.

Parent pathway: Cofactor biosyntheses

Steps in order:

Reaction 1: geranylgeranyl-chlorophyll a+NADPH->dihydrogeranylgeranyl-chlorophyll a+NADP+
Equation: geranylgeranyl-chlorophyll a + NADPH => dihydrogeranylgeranyl-chlorophyll a + NADP+
Takes place in: plastid stroma
Catalyst: Homologues of geranylgeranyl reductase (LOC_OS02G51080.1)
Where:
  Homologues of geranylgeranyl reductase (LOC_OS02G51080.1) = any of CEY00_Acc21932, CEY00_Acc26695
Next: step 2

Reaction 2: dihydrogeranylgeranyl-chlorophyll a+NADPH->tetrahydrogeranylgeranyl-chlorophyll a+NADP+
Equation: dihydrogeranylgeranyl-chlorophyll a + NADPH => tetrahydrogeranylgeranyl-chlorophyll a + NADP+
Takes place in: plastid stroma
Catalyst: Homologues of geranylgeranyl reductase (LOC_OS02G51080.1)
Next: step 3

Reaction 3: tetrahydrogeranylgeranyl-chlorophyll a+NADPH->chlorophyll a+NADP+
Equation: tetrahydrogeranylgeranyl-chlorophyll a + NADPH => chlorophyll a + NADP+
Takes place in: plastid stroma
Catalyst: Homologues of geranylgeranyl reductase (LOC_OS02G51080.1)

Members (2): CEY00_Acc21932, CEY00_Acc26695